A KEGG organism pathway
Organism: Ahaetulla prasina (Asian vine snake) (Eukaryotes > Animals > Reptiles > Squamata)
Projected from a reference pathway through KEGG orthologs, so not all of it need apply to this organism.

## Reaction sequence 1
Step 1: Propanoyl-CoA => (S)-Methylmalonyl-CoA. ATP + Propanoyl-CoA + HCO3- <=> ADP + Orthophosphate + (S)-Methylmalonyl-CoA (R01859, EC 6.4.1.3). Catalysed by propionyl-CoA carboxylase alpha subunit: PCCA (131199245); propionyl-CoA carboxylase beta subunit: PCCB (131201433).
Step 2: (S)-Methylmalonyl-CoA => (R)-Methylmalonyl-CoA. (R)-Methylmalonyl-CoA <=> (S)-Methylmalonyl-CoA (R02765, EC 5.1.99.1). Catalysed by methylmalonyl-CoA/ethylmalonyl-CoA epimerase: MCEE (131184787).
Step 3: (R)-Methylmalonyl-CoA <=> Succinyl-CoA (R00833, EC 5.4.99.2). Catalysed by methylmalonyl-CoA mutase: MMUT (131198535).

## Reaction sequence 2 (genes listed for only part of it)
Step 1: D-Ribulose 1,5-bisphosphate => 2-Phosphoglycolate + 3-Phospho-D-glycerate. Reaction R03140. No gene is listed for this step.
Step 2: 2-Phosphoglycolate => Glycolate. 2-Phosphoglycolate + H2O <=> Glycolate + Orthophosphate (R01334, EC 3.1.3.18). Catalysed by phosphoglycolate phosphatase: PGP (131185024).
Step 3: Glycolate + Oxygen <=> Glyoxylate + Hydrogen peroxide (R00475, EC 1.1.3.15). Catalysed by (S)-2-hydroxy-acid oxidase: HAO2 (131192927), HAO1 (131197348).
Step 4: Hydrogen peroxide => Oxygen. 2 Hydrogen peroxide <=> Oxygen + 2 H2O (R00009, EC 1.11.1.6). Catalysed by catalase: CAT (131187406), 131187409.
Step 5: From the product of step 3: Glyoxylate + L-Glutamate => 2-Oxoglutarate + Glycine. Glycine + 2-Oxoglutarate <=> Glyoxylate + L-Glutamate (R00372, EC 2.6.1.44). Catalysed by alanine-glyoxylate transaminase / (R)-3-amino-2-methylpropionate-pyruvate transaminase: AGXT2 (131191180); alanine-glyoxylate transaminase / serine-glyoxylate transaminase / serine-pyruvate transaminase: AGXT (131200646).
* Alternative to step 5: Glyoxylate => Glycine. L-Alanine + Glyoxylate <=> Pyruvate + Glycine (R00369, EC 2.6.1.44). Catalysed by alanine-glyoxylate transaminase / (R)-3-amino-2-methylpropionate-pyruvate transaminase: AGXT2; alanine-glyoxylate transaminase / serine-glyoxylate transaminase / serine-pyruvate transaminase: AGXT.
Step 6: Glycine => L-Serine. 5,10-Methylenetetrahydrofolate + Glycine + H2O <=> Tetrahydrofolate + L-Serine (R00945, EC 2.1.2.1). Catalysed by glycine hydroxymethyltransferase: SHMT1 (131185119), SHMT2 (131192355).
Step 7: L-Serine + Glyoxylate <=> Hydroxypyruvate + Glycine (R00588, EC 2.6.1.45). Catalysed by alanine-glyoxylate transaminase / serine-glyoxylate transaminase / serine-pyruvate transaminase: AGXT.
Step 8: Hydroxypyruvate => D-Glycerate. D-Glycerate + NAD+ <=> Hydroxypyruvate + NADH + H+ (R01388, EC 1.1.1.81). Catalysed by glyoxylate/hydroxypyruvate reductase: GRHPR (131191510). Alternatively: D-Glycerate + NADP+ <=> Hydroxypyruvate + NADPH + H+ (R01392, EC 1.1.1.79, 1.1.1.81). Catalysed by glyoxylate/hydroxypyruvate reductase: GRHPR.
Step 9: D-Glycerate => 3-Phospho-D-glycerate. Reaction R01514. No gene is listed for this step.
Step 10: From the product of step 7: Glycine => Ammonia. Glycine + Tetrahydrofolate + NAD+ <=> 5,10-Methylenetetrahydrofolate + Ammonia + CO2 + NADH + H+ (R01221, EC 1.4.1.27). Catalysed by glycine cleavage system P protein (glycine dehydrogenase): GLDC (131191649); dihydrolipoyl dehydrogenase: DLD (131202634); glycine cleavage system T protein (aminomethyltransferase): AMT (131193011); glycine cleavage system H protein: GCSH (131184318).

## Reaction sequence 3 (genes listed for only part of it)
Step 1: Acetyl-CoA + Oxaloacetate <=> Citrate. Citrate + CoA <=> Acetyl-CoA + H2O + Oxaloacetate (R00351, EC 2.3.3.1). Catalysed by citrate synthase: CS (131189660).
Step 2: Citrate <=> cis-Aconitate. Citrate <=> cis-Aconitate + H2O (R01325, EC 4.2.1.3). Catalysed by aconitate hydratase: ACO1 (131191941), ACO2 (131201643).
Step 3: cis-Aconitate <=> Isocitrate. Isocitrate <=> cis-Aconitate + H2O (R01900, EC 4.2.1.3). Catalysed by aconitate hydratase: ACO1, ACO2.
Step 4: Isocitrate => Glyoxylate. Reaction R00479. No gene is listed for this step.
Step 5: Acetyl-CoA + Glyoxylate => (S)-Malate. Reaction R00472 or R00473 then R10612. No gene is listed for this step.
Step 6: (S)-Malate <=> Oxaloacetate. (S)-Malate + NAD+ <=> Oxaloacetate + NADH + H+ (R00342, EC 1.1.1.37). Catalysed by malate dehydrogenase: MDH1 (131198056); malate dehydrogenase: MDH2 (131188837).

## Further reactions
* Acetyl-CoA => Acetoacetyl-CoA. 2 Acetyl-CoA <=> CoA + Acetoacetyl-CoA (R00238, EC 2.3.1.9). Catalysed by acetyl-CoA C-acetyltransferase: ACAT2 (131190897), 131190905, ACAT1 (131199332).
* (2S)-Ethylmalonyl-CoA <=> (2R)-Ethylmalonyl-CoA (R09979, EC 5.1.99.1). Catalysed by methylmalonyl-CoA/ethylmalonyl-CoA epimerase: MCEE.
* Glycolate <=> Glyoxylate. Glycolate + NADP+ <=> Glyoxylate + NADPH + H+ (R00465, EC 1.1.1.79). Catalysed by glyoxylate/hydroxypyruvate reductase: GRHPR.
* L-Glutamate => L-Glutamine. ATP + L-Glutamate + Ammonia <=> ADP + Orthophosphate + L-Glutamine (R00253, EC 6.3.1.2). Catalysed by glutamine synthetase: 131186159, GLUL (131196228).
* Hydroxypyruvate <=> 2-Hydroxy-3-oxopropanoate (R01394, EC 5.3.1.22). Catalysed by hydroxypyruvate isomerase: HYI (131193905).
* D-Glycerate => 2-Phospho-D-glycerate. D-Glycerate + ATP <=> 2-Phospho-D-glycerate + ADP (R08572, EC 2.7.1.165). Catalysed by glycerate 2-kinase: GLYCTK (131189872).
* Acetate => Acetyl-CoA. ATP + Acetate + CoA <=> AMP + Diphosphate + Acetyl-CoA (R00235, EC 6.2.1.1). Catalysed by acetyl-CoA synthetase: 131187751, ACSS1 (131189133), ACSS2 (131194488).
* 4-Hydroxy-2-oxoglutarate <=> Pyruvate + Glyoxylate (R00470, EC 4.1.3.16). Catalysed by 4-hydroxy-2-oxoglutarate aldolase: HOGA1 (131200355).
* N-Formylderivatives => Formate. L-Formylkynurenine + H2O <=> Formate + L-Kynurenine (R01959, EC 3.5.1.9). Catalysed by arylformamidase: AFMID (131189923).

This pathway is Glyoxylate and dicarboxylate metabolism - Ahaetulla prasina (Asian vine snake).
KEGG pathway apri00630
Class: Metabolism > Carbohydrate metabolism

## Modules complete in this genome
* Propanoyl-CoA metabolism, propanoyl-CoA => succinyl-CoA (M00741)
* Glycine cleavage system (M00621)
